Transport, Inner Membrane in bacterium 336 3
Subsystem of EMBL GEMs bacterium 336 3, a genome-scale metabolic model of bacterium 336 3. It holds 84 reactions and 17 genes.
The model file names no subsystems; reactions are grouped by the subsystem or pathway that their identifiers have in BiGG, VMH, KEGG or MetaCyc, so a group may be only a fragment of its pathway.

1. 2-Acyl-sn-glycero-3-phosphoethanolamine (n-C14:1) transporter via facilitated diffusion (periplasm)
   2-Acyl-sn-glycero-3-phosphoethanolamine (n-C14:1) [periplasm] => 2-Acyl-sn-glycero-3-phosphoethanolamine (n-C14:1) [cytosol]

2. 2-Acyl-sn-glycero-3-phosphoethanolamine (n-C18:1) transporter via facilitated diffusion (periplasm)
   2-Acyl-sn-glycero-3-phosphoethanolamine (n-C18:1) [periplasm] => 2-Acyl-sn-glycero-3-phosphoethanolamine (n-C18:1) [cytosol]

3. 2-oxobutanoate transport out via proton symport (periplasm)
   2-Oxobutanoate [cytosol] + H+ [cytosol] => H+ [periplasm] + 2-Oxobutanoate [periplasm]

4. 3,4DHBZ1t LPAREN pp RPAREN
   H+ [periplasm] + 3,4-Dihydroxybenzoate [periplasm] <=> H+ [cytosol] + 3,4-Dihydroxybenzoate [cytosol]
   Genes: WP_054036564.1

5. 3-hydroxypropionate transport via proton symport (periplasm)
   3-Hydroxypropanoate [cytosol] + H+ [cytosol] => 3-Hydroxypropanoate [periplasm] + H+ [periplasm]

6. 5-Dehydro-D-gluconate transport via proton symport, reversible (periplasm)
   5-Dehydro-D-gluconate [periplasm] + H+ [periplasm] <=> 5-Dehydro-D-gluconate [cytosol] + H+ [cytosol]

7. Acetate reversible transport via proton symport (periplasm)
   Acetate [periplasm] + H+ [periplasm] <=> Acetate [cytosol] + H+ [cytosol]

8. D-alanyl-D-alanine (DalaDala) transport via ABC system (periplasm)
   ATP [cytosol] + H2O [cytosol] + D-Alanyl-D-alanine [periplasm] => ADP [cytosol] + D-Alanyl-D-alanine [cytosol] + H+ [cytosol] + Phosphate [cytosol]

9. Arsenite transporter via sodium antiport (periplasm)
   Arsenite [cytosol] + Sodium [periplasm] => Sodium [cytosol] + Arsenite [periplasm]
   Genes: WP_054041603.1

10. Aspartate transport via proton symport (2 H) (periplasm)
   L-Aspartate [periplasm] + 2 H+ [periplasm] => L-Aspartate [cytosol] + 2 H+ [cytosol]
   Genes: WP_054037002.1

11. L-aspartate transport in via proton symport (periplasm)
   L-Aspartate [periplasm] + H+ [periplasm] => L-Aspartate [cytosol] + H+ [cytosol]
   Genes: WP_054037002.1

12. Butanol transport via proton symport (periplasm)
   H+ [periplasm] + Butanol [periplasm] <=> H+ [cytosol] + Butanol [cytosol]

13. Butyrate transport via proton symport, reversible (periplasm)
   Butyrate (n-C4:0) [periplasm] + H+ [periplasm] <=> Butyrate (n-C4:0) [cytosol] + H+ [cytosol]

14. Calcium transport via ABC system (periplasm), EC 3.6.3.8
   ATP [cytosol] + H2O [cytosol] + Calcium [periplasm] => ADP [cytosol] + Calcium [cytosol] + H+ [cytosol] + Phosphate [cytosol]
   Genes: WP_054043577.1

15. L-Cysteinylglycine (Cys-Gly) transport via ABC system (periplasm)
   ATP [cytosol] + H2O [cytosol] + Cys-Gly [periplasm] => ADP [cytosol] + Cys-Gly [cytosol] + H+ [cytosol] + Phosphate [cytosol]

16. CO2 transporter via diffusion (periplasm)
   CO2 [periplasm] <=> CO2 [cytosol]
   Genes: none (spontaneous)

17. L-carnitine transport via ABC system (periplasm)
   ATP [cytosol] + H2O [cytosol] + L-Carnitine [periplasm] => ADP [cytosol] + L-Carnitine [cytosol] + H+ [cytosol] + Phosphate [cytosol]

18. L-carnitine outward transport (H+ antiport)
   L-Carnitine [periplasm] + H+ [periplasm] <=> L-Carnitine [cytosol] + H+ [cytosol]
   Genes: WP_054039591.1

19. D-carnitine transport via ABC system (periplasm)
   ATP [cytosol] + H2O [cytosol] + D-Carnitine [periplasm] => ADP [cytosol] + D-Carnitine [cytosol] + H+ [cytosol] + Phosphate [cytosol]

20. D-carnitine outward transport (H+ antiport)
   D-Carnitine [periplasm] + H+ [periplasm] <=> D-Carnitine [cytosol] + H+ [cytosol]
   Genes: WP_054039591.1

21. D-alanine transport in via proton symport (periplasm)
   D-Alanine [periplasm] + H+ [periplasm] => D-Alanine [cytosol] + H+ [cytosol]

22. Ethanol reversible transport via diffusion (periplasm)
   Ethanol [periplasm] <=> Ethanol [cytosol]
   Genes: none (spontaneous)

23. Fatty-acid--CoA ligase (isobutanoate transport via vectoral Co-A coupling)
   ATP [cytosol] + CoA [cytosol] + H+ [periplasm] + Isobutyrate [periplasm] => AMP [cytosol] + H+ [cytosol] + Diphosphate [cytosol] + Isobutyryl-CoA [cytosol]

24. Iron (III) transport via ABC system (GTP) (periplasm)
   GTP [cytosol] + H2O [cytosol] + Fe3+ [periplasm] => Fe3+ [cytosol] + GDP [cytosol] + H+ [cytosol] + Phosphate [cytosol]

25. Enterochelin transport2 via ABC system periplasm
   ATP [cytosol] + Enterochelin [cytosol] + H2O [cytosol] => ADP [cytosol] + H+ [cytosol] + Phosphate [cytosol] + Enterochelin [periplasm]
   Genes: WP_054042529.1

26. Formate transport via diffusion (cytoplasm to periplasm)
   Formate [cytosol] => Formate [periplasm]

27. Oxalate:Formate antiporter (periplasm)
   Formate [cytosol] + Oxalate [periplasm] <=> Oxalate [cytosol] + Formate [periplasm]

28. L-fucose transport via proton symport (periplasm)
   L-Fucose [periplasm] + H+ [periplasm] <=> L-Fucose [cytosol] + H+ [cytosol]
   Genes: WP_054038174.1

29. Fumarate transport via proton symport (2 H) (periplasm)
   Fumarate [periplasm] + 2 H+ [periplasm] => Fumarate [cytosol] + 2 H+ [cytosol]
   Genes: WP_054037002.1

30. Sn-glycerol-3-phosphoglycerol transport via ABC system (periplasm)
   ATP [cytosol] + H2O [cytosol] + Glycerophosphoglycerol [periplasm] => ADP [cytosol] + Glycerophosphoglycerol [cytosol] + H+ [cytosol] + Phosphate [cytosol]

31. D-galacturonate transport via proton symport, reversible (periplasm)
   D-Galacturonate [periplasm] + H+ [periplasm] <=> D-Galacturonate [cytosol] + H+ [cytosol]

32. D-glucuronate transport via proton symport, reversible (periplasm)
   D-Glucuronate [periplasm] + H+ [periplasm] <=> D-Glucuronate [cytosol] + H+ [cytosol]

33. L-glutamate transport via proton symport, reversible (periplasm)
   L-Glutamate [periplasm] + H+ [periplasm] <=> L-Glutamate [cytosol] + H+ [cytosol]
   Genes: WP_054037002.1

34. Glycerol-3-phosphate : phosphate antiporter (periplasm)
   Phosphate [cytosol] + Glycerol 3-phosphate [periplasm] => Glycerol 3-phosphate [cytosol] + Phosphate [periplasm]

35. Glycerol transport via channel (periplasm)
   Glycerol [cytosol] <=> Glycerol [periplasm]
   Genes: none (spontaneous)

36. Reduced glutathione via ABC system (periplasm)
   ATP [cytosol] + H2O [cytosol] + Reduced glutathione [periplasm] => ADP [cytosol] + Reduced glutathione [cytosol] + H+ [cytosol] + Phosphate [cytosol]
   Genes: WP_054036592.1 and WP_054036985.1 and WP_054039469.1 and WP_082353599.1

37. Guanine transport via diffusion (periplasm)
   Guanine [periplasm] <=> Guanine [cytosol]

38. H2O transport via diffusion (periplasm)
   H2O [periplasm] <=> H2O [cytosol]
   Genes: none (spontaneous)

39. Hydrogen transport diffusion (periplasm)
   H2 [periplasm] <=> H2 [cytosol]
   Genes: none (spontaneous)

40. L-isoleucine reversible transport via proton symport (periplasm)
   H+ [periplasm] + L-Isoleucine [periplasm] <=> H+ [cytosol] + L-Isoleucine [cytosol]

41. KDO(2)-lipid IV A transport via ABC system (periplasm)
   ATP [cytosol] + H2O [cytosol] + KDO(2)-lipid IV(A) [cytosol] => ADP [cytosol] + H+ [cytosol] + Phosphate [cytosol] + KDO(2)-lipid IV(A) [periplasm]
   Genes: WP_054038180.1 or WP_054040216.1 or WP_054040390.1

42. L-leucine reversible transport via proton symport (periplasm)
   H+ [periplasm] + L-Leucine [periplasm] <=> H+ [cytosol] + L-Leucine [cytosol]

43. L-lysine transport in via proton symport (periplasm)
   H+ [periplasm] + L-Lysine [periplasm] => H+ [cytosol] + L-Lysine [cytosol]

44. Malate transport via proton symport (2 H) (periplasm)
   2 H+ [periplasm] + L-Malate [periplasm] => 2 H+ [cytosol] + L-Malate [cytosol]
   Genes: WP_054037002.1

45. Methanol reversible transport via diffusion (periplasm)
   Methanol [periplasm] <=> Methanol [cytosol]
   Genes: none (spontaneous)

46. Methanesulfonate transport via ABC system (periplasm)
   ATP [cytosol] + H2O [cytosol] + Methanesulfonate [periplasm] => ADP [cytosol] + H+ [cytosol] + Methanesulfonate [cytosol] + Phosphate [cytosol]

47. Nitrogen exchange, diffusion (periplasm)
   Nitrogen [periplasm] <=> Nitrogen [cytosol]

48. Ammonium transport out via K+ antiport (periplasm)
   Potassium [cytosol] + Ammonium [periplasm] => Ammonium [cytosol] + Potassium [periplasm]
   Genes: WP_082353775.1

49. Oxaloacetate transport via proton symport 2 H  periplasm
   2 H+ [periplasm] + Oxaloacetate [periplasm] => 2 H+ [cytosol] + Oxaloacetate [cytosol]
   Genes: WP_054037002.1

50. Orotate transport via proton symport (2 H) (periplasm)
   2 H+ [periplasm] + Orotate [periplasm] => 2 H+ [cytosol] + Orotate [cytosol]
   Genes: WP_054037002.1

51. Phosphatidate transport via ABC system (n-C12:0, periplasm)
   ATP [cytosol] + H2O [cytosol] + 1,2-didodecanoyl-sn-glycerol 3-phosphate [cytosol] => ADP [cytosol] + H+ [cytosol] + Phosphate [cytosol] + 1,2-didodecanoyl-sn-glycerol 3-phosphate [periplasm]
   Genes: WP_054038180.1 or WP_054040216.1 or WP_054040390.1

52. Phosphatidate transport via ABC system (n-C14:0, periplasm)
   ATP [cytosol] + H2O [cytosol] + 1,2-ditetradecanoyl-sn-glycerol 3-phosphate [cytosol] => ADP [cytosol] + H+ [cytosol] + Phosphate [cytosol] + 1,2-ditetradecanoyl-sn-glycerol 3-phosphate [periplasm]
   Genes: WP_054038180.1 or WP_054040216.1 or WP_054040390.1

53. Phosphatidate transport via ABC system (n-C14:1, periplasm)
   ATP [cytosol] + H2O [cytosol] + 1,2-ditetradec-7-enoyl-sn-glycerol 3-phosphate [cytosol] => ADP [cytosol] + H+ [cytosol] + Phosphate [cytosol] + 1,2-ditetradec-7-enoyl-sn-glycerol 3-phosphate [periplasm]
   Genes: WP_054038180.1 or WP_054040216.1 or WP_054040390.1

54. Phosphatidate transport via ABC system (n-C16:0, periplasm)
   ATP [cytosol] + H2O [cytosol] + 1,2-dihexadecanoyl-sn-glycerol 3-phosphate [cytosol] => ADP [cytosol] + H+ [cytosol] + Phosphate [cytosol] + 1,2-dihexadecanoyl-sn-glycerol 3-phosphate [periplasm]
   Genes: WP_054038180.1 or WP_054040216.1 or WP_054040390.1

55. Phosphatidate transport via ABC system (n-C16:1, periplasm)
   ATP [cytosol] + H2O [cytosol] + 1,2-dihexadec-9-enoyl-sn-glycerol 3-phosphate [cytosol] => ADP [cytosol] + H+ [cytosol] + Phosphate [cytosol] + 1,2-dihexadec-9-enoyl-sn-glycerol 3-phosphate [periplasm]
   Genes: WP_054038180.1 or WP_054040216.1 or WP_054040390.1

56. Phosphatidate transport via ABC system (n-C18:0, periplasm)
   ATP [cytosol] + H2O [cytosol] + 1,2-dioctadecanoyl-sn-glycerol 3-phosphate [cytosol] => ADP [cytosol] + H+ [cytosol] + Phosphate [cytosol] + 1,2-dioctadecanoyl-sn-glycerol 3-phosphate [periplasm]
   Genes: WP_054038180.1 or WP_054040216.1 or WP_054040390.1

57. Phosphatidate transport via ABC system (n-C18:1, periplasm)
   ATP [cytosol] + H2O [cytosol] + 1,2-dioctadec-11-enoyl-sn-glycerol 3-phosphate [cytosol] => ADP [cytosol] + H+ [cytosol] + Phosphate [cytosol] + 1,2-dioctadec-11-enoyl-sn-glycerol 3-phosphate [periplasm]
   Genes: WP_054038180.1 or WP_054040216.1 or WP_054040390.1

58. Phosphatidylethanolamine transport via ABC system (n-C12:0, periplasm)
   ATP [cytosol] + H2O [cytosol] + Phosphatidylethanolamine (didodecanoyl, n-C12:0) [cytosol] => ADP [cytosol] + H+ [cytosol] + Phosphate [cytosol] + Phosphatidylethanolamine (didodecanoyl, n-C12:0) [periplasm]
   Genes: WP_054038180.1 or WP_054040216.1 or WP_054040390.1

59. Phosphatidylethanolamine transport via ABC system (n-C14:0, periplasm)
   ATP [cytosol] + H2O [cytosol] + Phosphatidylethanolamine (ditetradecanoyl, n-C14:0) [cytosol] => ADP [cytosol] + H+ [cytosol] + Phosphate [cytosol] + Phosphatidylethanolamine (ditetradecanoyl, n-C14:0) [periplasm]
   Genes: WP_054038180.1 or WP_054040216.1 or WP_054040390.1

60. Phosphatidylethanolamine transport via ABC system (n-C14:1, periplasm)
   ATP [cytosol] + H2O [cytosol] + Phosphatidylethanolamine (ditetradec-7-enoyl, n-C14:1) [cytosol] => ADP [cytosol] + H+ [cytosol] + Phosphate [cytosol] + Phosphatidylethanolamine (ditetradec-7-enoyl, n-C14:1) [periplasm]
   Genes: WP_054038180.1 or WP_054040216.1 or WP_054040390.1

61. Phosphatidylethanolamine transport via ABC system (n-C16:0, periplasm)
   ATP [cytosol] + H2O [cytosol] + Phosphatidylethanolamine (dihexadecanoyl, n-C16:0) [cytosol] => ADP [cytosol] + H+ [cytosol] + Phosphate [cytosol] + Phosphatidylethanolamine (dihexadecanoyl, n-C16:0) [periplasm]
   Genes: WP_054038180.1 or WP_054040216.1 or WP_054040390.1

62. Phosphatidylethanolamine transport via ABC system (n-C18:0, periplasm)
   ATP [cytosol] + H2O [cytosol] + Phosphatidylethanolamine (dioctadecanoyl, n-C18:0) [cytosol] => ADP [cytosol] + H+ [cytosol] + Phosphate [cytosol] + Phosphatidylethanolamine (dioctadecanoyl, n-C18:0) [periplasm]
   Genes: WP_054038180.1 or WP_054040216.1 or WP_054040390.1

63. Phosphatidylethanolamine transport via ABC system (n-C18:1, periplasm)
   ATP [cytosol] + H2O [cytosol] + Phosphatidylethanolamine (dioctadec-11-enoyl, n-C18:1) [cytosol] => ADP [cytosol] + H+ [cytosol] + Phosphate [cytosol] + Phosphatidylethanolamine (dioctadec-11-enoyl, n-C18:1) [periplasm]
   Genes: WP_054038180.1 or WP_054040216.1 or WP_054040390.1

64. Phosphatidylglycerol transport via ABC system (n-C12:0, periplasm)
   ATP [cytosol] + H2O [cytosol] + Phosphatidylglycerol (didodecanoyl, n-C12:0) [cytosol] => ADP [cytosol] + H+ [cytosol] + Phosphate [cytosol] + Phosphatidylglycerol (didodecanoyl, n-C12:0) [periplasm]
   Genes: WP_054038180.1 or WP_054040216.1 or WP_054040390.1

65. Phosphatidylglycerol transport via ABC system (n-C14:0, periplasm)
   ATP [cytosol] + H2O [cytosol] + Phosphatidylglycerol (ditetradecanoyl, n-C14:0) [cytosol] => ADP [cytosol] + H+ [cytosol] + Phosphate [cytosol] + Phosphatidylglycerol (ditetradecanoyl, n-C14:0) [periplasm]
   Genes: WP_054038180.1 or WP_054040216.1 or WP_054040390.1

66. Phosphatidylglycerol transport via ABC system (n-C14:1, periplasm)
   ATP [cytosol] + H2O [cytosol] + Phosphatidylglycerol (ditetradec-7-enoyl, n-C14:1) [cytosol] => ADP [cytosol] + H+ [cytosol] + Phosphate [cytosol] + Phosphatidylglycerol (ditetradec-7-enoyl, n-C14:1) [periplasm]
   Genes: WP_054038180.1 or WP_054040216.1 or WP_054040390.1

67. Phosphatidylglycerol transport via ABC system (n-C16:0, periplasm)
   ATP [cytosol] + H2O [cytosol] + Phosphatidylglycerol (dihexadecanoyl, n-C16:0) [cytosol] => ADP [cytosol] + H+ [cytosol] + Phosphate [cytosol] + Phosphatidylglycerol (dihexadecanoyl, n-C16:0) [periplasm]
   Genes: WP_054038180.1 or WP_054040216.1 or WP_054040390.1

68. Phosphatidylglycerol transport via ABC system (n-C16:1, periplasm)
   ATP [cytosol] + H2O [cytosol] + Phosphatidylglycerol (dihexadec-9-enoyl, n-C16:1) [cytosol] => ADP [cytosol] + H+ [cytosol] + Phosphate [cytosol] + Phosphatidylglycerol (dihexadec-9-enoyl, n-C16:1) [periplasm]
   Genes: WP_054038180.1 or WP_054040216.1 or WP_054040390.1

69. Phosphatidylglycerol transport via ABC system (n-C18:0, periplasm)
   ATP [cytosol] + H2O [cytosol] + Phosphatidylglycerol (dioctadecanoyl, n-C18:0) [cytosol] => ADP [cytosol] + H+ [cytosol] + Phosphate [cytosol] + Phosphatidylglycerol (dioctadecanoyl, n-C18:0) [periplasm]
   Genes: WP_054038180.1 or WP_054040216.1 or WP_054040390.1

70. Phosphatidylglycerol transport via ABC system (n-C18:1, periplasm)
   ATP [cytosol] + H2O [cytosol] + Phosphatidylglycerol (dioctadec-11-enoyl, n-C18:1) [cytosol] => ADP [cytosol] + H+ [cytosol] + Phosphate [cytosol] + Phosphatidylglycerol (dioctadec-11-enoyl, n-C18:1) [periplasm]
   Genes: WP_054038180.1 or WP_054040216.1 or WP_054040390.1

71. Phosphatidylglycerophosphate transport via ABC system (n-C16:1, periplasm)
   ATP [cytosol] + H2O [cytosol] + Phosphatidylglycerophosphate (dihexadec-9-enoyl, n-C16:1) [cytosol] => ADP [cytosol] + H+ [cytosol] + Phosphate [cytosol] + Phosphatidylglycerophosphate (dihexadec-9-enoyl, n-C16:1) [periplasm]
   Genes: WP_054038180.1 or WP_054040216.1 or WP_054040390.1

72. Inorganic diphosphatase (one proton translocation) (periplasm), EC 3.6.1.1
   H2O [cytosol] + Diphosphate [cytosol] => 2 Phosphate [cytosol] + H+ [periplasm]
   Genes: WP_054037993.1

73. H+/Propionate symporter (periplasm)
   H+ [periplasm] + Propionate (n-C3:0) [periplasm] => H+ [cytosol] + Propionate (n-C3:0) [cytosol]

74. L-proline reversible transport via proton symport (periplasm)
   H+ [periplasm] + L-Proline [periplasm] <=> H+ [cytosol] + L-Proline [cytosol]
   Genes: WP_054039591.1

75. Pyruvate reversible transport via proton symport (periplasm)
   H+ [periplasm] + Pyruvate [periplasm] <=> H+ [cytosol] + Pyruvate [cytosol]

76. Salmochelin S4 transport via ABC system periplasm
   ATP [cytosol] + H2O [cytosol] + Salmochelin-S4 [cytosol] => ADP [cytosol] + H+ [cytosol] + Phosphate [cytosol] + Salmochelin-S4 [periplasm]
   Genes: WP_054042529.1

77. Succinate transport via proton symport (2 H) (periplasm)
   2 H+ [periplasm] + Succinate [periplasm] => 2 H+ [cytosol] + Succinate [cytosol]
   Genes: WP_054037002.1

78. Toluene transport via diffusion
   Toluene [periplasm] <=> Toluene [cytosol]

79. UHBZ1t LPAREN pp RPAREN
   H+ [periplasm] + 4-Hydroxybenzoate [periplasm] <=> 4-Hydroxybenzoate [cytosol] + H+ [cytosol]
   Genes: WP_054036564.1

80. L-valine reversible transport via proton symport (periplasm)
   H+ [periplasm] + L-Valine [periplasm] <=> H+ [cytosol] + L-Valine [cytosol]

81. Arsenate reversible transport via symport (periplasm)
   H+ [periplasm] + Arsenate [periplasm] <=> Arsenate [cytosol] + H+ [cytosol]

82. Arsenate transporter via sodium antiport (periplasm)
   Arsenate [cytosol] + Sodium [periplasm] => Sodium [cytosol] + Arsenate [periplasm]
   Genes: WP_054041603.1

83. L-cysteine uptake via ABC system (periplasm), EC 3.6.3.21
   ATP [cytosol] + H2O [cytosol] + L-Cysteine [periplasm] => ADP [cytosol] + L-Cysteine [cytosol] + H+ [cytosol] + Phosphate [cytosol]

84. L-cysteine export via facilitated transport
   L-Cysteine [cytosol] => L-Cysteine [periplasm]
   Genes: WP_054037209.1

Genes: WP_054036564.1, WP_054041603.1, WP_054037002.1, WP_054043577.1, WP_054039591.1, WP_054037209.1, WP_054042529.1, WP_054038174.1, WP_054036592.1, WP_054036985.1, WP_054039469.1, WP_082353599.1, WP_054038180.1, WP_054040216.1, WP_054040390.1, WP_082353775.1, WP_054037993.1